# Biosynthesis of various plant secondary metabolites - Sediminibacillus dalangtanensis
KEGG pathway sedd00999
Organism: Sediminibacillus dalangtanensis (Prokaryotes > Bacteria > Bacilli > Sediminibacillus)
Genes are placed on KEGG's reference pathway by orthology. The organism may not use every step.
Class: Metabolism > Biosynthesis of other secondary metabolites

[Reactions]
- L-Methionine => S-Adenosyl-L-methionine. Orthophosphate + Diphosphate + S-Adenosyl-L-methionine <=> ATP + L-Methionine + H2O (R00177, EC 2.5.1.6). Catalysed by S-adenosylmethionine synthetase: ERJ70_13075.
- cis-beta-D-Glucosyl-2-hydroxycinnamate => cis-2-Hydroxycinnamate. cis-beta-D-Glucosyl-2-hydroxycinnamate + H2O <=> cis-2-Hydroxycinnamate + D-Glucose (R04998, EC 3.2.1.21). Catalysed by beta-glucosidase: ERJ70_03455, bglX (ERJ70_15495); beta-glucosidase: ERJ70_14785.
- 3-Dehydroshikimate => 3,5-Dehydroshikimate. 3-Dehydroshikimate + NADP+ <=> 3,5-Dehydroshikimate + NADPH + H+ (R12885, EC 1.1.1.25). Catalysed by shikimate dehydrogenase: aroE (ERJ70_11685).
